Pathway: Fatty acid degradation - Bradymonas sediminis
KEGG pathway bsed00071
Organism: Bradymonas sediminis (Prokaryotes > Bacteria > Deltaproteobacteria > Bradymonas)
Projected from a reference pathway through KEGG orthologs, so not all of it need apply to this organism.
Only part of this genome's gene assignments is listed here.
Class: Metabolism > Lipid metabolism

beta-Oxidation (module M00087, complete in this genome)
1. Palmitoyl-CoA => trans-Hexadec-2-enoyl-CoA. Palmitoyl-CoA + FAD <=> trans-Hexadec-2-enoyl-CoA + FADH2 (R01279, EC 1.3.3.6, 1.3.8.7). Catalysed by acyl-CoA oxidase: DN745_08645; acyl-CoA dehydrogenase: DN745_17350.
2. trans-Hexadec-2-enoyl-CoA <=> (S)-3-Hydroxyhexadecanoyl-CoA. (S)-3-Hydroxyhexadecanoyl-CoA <=> trans-Hexadec-2-enoyl-CoA + H2O (R04738, EC 4.2.1.17). Catalysed by 3-hydroxyacyl-CoA dehydrogenase / enoyl-CoA hydratase / 3-hydroxybutyryl-CoA epimerase: fadJ (DN745_00535).
3. (S)-3-Hydroxyhexadecanoyl-CoA <=> 3-Oxopalmitoyl-CoA. (S)-3-Hydroxyhexadecanoyl-CoA + NAD+ <=> 3-Oxopalmitoyl-CoA + NADH + H+ (R04737, EC 1.1.1.35). Catalysed by 3-hydroxyacyl-CoA dehydrogenase / enoyl-CoA hydratase / 3-hydroxybutyryl-CoA epimerase: fadJ; 3-hydroxyacyl-CoA dehydrogenase: DN745_13875.
4. 3-Oxopalmitoyl-CoA <=> Tetradecanoyl-CoA + Acetyl-CoA. Tetradecanoyl-CoA + Acetyl-CoA <=> CoA + 3-Oxopalmitoyl-CoA (R03991, EC 2.3.1.16). Catalysed by acetyl-CoA acyltransferase: DN745_00530, DN745_13880.
5. Tetradecanoyl-CoA => trans-Tetradec-2-enoyl-CoA. Tetradecanoyl-CoA + FAD <=> trans-Tetradec-2-enoyl-CoA + FADH2 (R03990, EC 1.3.3.6, 1.3.8.7). Catalysed by acyl-CoA oxidase: DN745_08645; acyl-CoA dehydrogenase: DN745_17350.
6. trans-Tetradec-2-enoyl-CoA <=> (S)-3-Hydroxytetradecanoyl-CoA. (S)-3-Hydroxytetradecanoyl-CoA <=> trans-Tetradec-2-enoyl-CoA + H2O (R04740, EC 4.2.1.17). Catalysed by 3-hydroxyacyl-CoA dehydrogenase / enoyl-CoA hydratase / 3-hydroxybutyryl-CoA epimerase: fadJ.
7. (S)-3-Hydroxytetradecanoyl-CoA <=> 3-Oxotetradecanoyl-CoA. (S)-3-Hydroxytetradecanoyl-CoA + NAD+ <=> 3-Oxotetradecanoyl-CoA + NADH (R04739, EC 1.1.1.35). Catalysed by 3-hydroxyacyl-CoA dehydrogenase / enoyl-CoA hydratase / 3-hydroxybutyryl-CoA epimerase: fadJ; 3-hydroxyacyl-CoA dehydrogenase: DN745_13875.
8. 3-Oxotetradecanoyl-CoA <=> Lauroyl-CoA + Acetyl-CoA. Lauroyl-CoA + Acetyl-CoA <=> CoA + 3-Oxotetradecanoyl-CoA (R03858, EC 2.3.1.16). Catalysed by acetyl-CoA acyltransferase: DN745_00530, DN745_13880.
9. Lauroyl-CoA => 2-trans-Dodecenoyl-CoA. Lauroyl-CoA + FAD <=> 2-trans-Dodecenoyl-CoA + FADH2 (R03857, EC 1.3.3.6, 1.3.8.7). Catalysed by acyl-CoA oxidase: DN745_08645; acyl-CoA dehydrogenase: DN745_17350.
10. 2-trans-Dodecenoyl-CoA <=> (S)-3-Hydroxydodecanoyl-CoA. (S)-3-Hydroxydodecanoyl-CoA <=> 2-trans-Dodecenoyl-CoA + H2O (R04170, EC 4.2.1.17). Catalysed by 3-hydroxyacyl-CoA dehydrogenase / enoyl-CoA hydratase / 3-hydroxybutyryl-CoA epimerase: fadJ.
11. (S)-3-Hydroxydodecanoyl-CoA <=> 3-Oxododecanoyl-CoA. (S)-3-Hydroxydodecanoyl-CoA + NAD+ <=> 3-Oxododecanoyl-CoA + NADH + H+ (R04741, EC 1.1.1.35). Catalysed by 3-hydroxyacyl-CoA dehydrogenase / enoyl-CoA hydratase / 3-hydroxybutyryl-CoA epimerase: fadJ; 3-hydroxyacyl-CoA dehydrogenase: DN745_13875.
12. 3-Oxododecanoyl-CoA <=> Decanoyl-CoA + Acetyl-CoA. Decanoyl-CoA + Acetyl-CoA <=> CoA + 3-Oxododecanoyl-CoA (R04742, EC 2.3.1.16). Catalysed by acetyl-CoA acyltransferase: DN745_00530, DN745_13880.
13. Decanoyl-CoA => trans-Dec-2-enoyl-CoA. Decanoyl-CoA + FAD <=> trans-Dec-2-enoyl-CoA + FADH2 (R04754, EC 1.3.3.6, 1.3.8.7). Catalysed by acyl-CoA oxidase: DN745_08645; acyl-CoA dehydrogenase: DN745_17350.
14. trans-Dec-2-enoyl-CoA <=> (S)-Hydroxydecanoyl-CoA. (S)-Hydroxydecanoyl-CoA <=> trans-Dec-2-enoyl-CoA + H2O (R04744, EC 4.2.1.17). Catalysed by 3-hydroxyacyl-CoA dehydrogenase / enoyl-CoA hydratase / 3-hydroxybutyryl-CoA epimerase: fadJ.
15. (S)-Hydroxydecanoyl-CoA <=> 3-Oxodecanoyl-CoA. (S)-Hydroxydecanoyl-CoA + NAD+ <=> 3-Oxodecanoyl-CoA + NADH + H+ (R04743, EC 1.1.1.35). Catalysed by 3-hydroxyacyl-CoA dehydrogenase: DN745_13875.
16. 3-Oxodecanoyl-CoA <=> Octanoyl-CoA + Acetyl-CoA. Octanoyl-CoA + Acetyl-CoA <=> CoA + 3-Oxodecanoyl-CoA (R03778, EC 2.3.1.16). Catalysed by acetyl-CoA acyltransferase: DN745_00530, DN745_13880.
17. Octanoyl-CoA => trans-Oct-2-enoyl-CoA. Octanoyl-CoA + FAD <=> trans-Oct-2-enoyl-CoA + FADH2 (R03777, EC 1.3.3.6, 1.3.8.7). Catalysed by acyl-CoA oxidase: DN745_08645; acyl-CoA dehydrogenase: DN745_17350.
18. trans-Oct-2-enoyl-CoA <=> (S)-3-Hydroxyoctanoyl-CoA. (S)-3-Hydroxyoctanoyl-CoA <=> trans-Oct-2-enoyl-CoA + H2O (R04746, EC 4.2.1.17). Catalysed by 3-hydroxyacyl-CoA dehydrogenase / enoyl-CoA hydratase / 3-hydroxybutyryl-CoA epimerase: fadJ.
19. (S)-3-Hydroxyoctanoyl-CoA <=> 3-Oxooctanoyl-CoA. (S)-3-Hydroxyoctanoyl-CoA + NAD+ <=> 3-Oxooctanoyl-CoA + NADH + H+ (R04745, EC 1.1.1.35). Catalysed by 3-hydroxyacyl-CoA dehydrogenase / enoyl-CoA hydratase / 3-hydroxybutyryl-CoA epimerase: fadJ; 3-hydroxyacyl-CoA dehydrogenase: DN745_13875.
20. 3-Oxooctanoyl-CoA <=> Hexanoyl-CoA + Acetyl-CoA. Hexanoyl-CoA + Acetyl-CoA <=> CoA + 3-Oxooctanoyl-CoA (R04747, EC 2.3.1.16). Catalysed by acetyl-CoA acyltransferase: DN745_00530, DN745_13880.
21. Hexanoyl-CoA => trans-Hex-2-enoyl-CoA. Hexanoyl-CoA + FAD <=> trans-Hex-2-enoyl-CoA + FADH2 (R04751, EC 1.3.3.6, 1.3.8.7). Catalysed by acyl-CoA oxidase: DN745_08645; acyl-CoA dehydrogenase: DN745_17350.
22. trans-Hex-2-enoyl-CoA <=> (S)-Hydroxyhexanoyl-CoA. (S)-Hydroxyhexanoyl-CoA <=> trans-Hex-2-enoyl-CoA + H2O (R04749, EC 4.2.1.17). Catalysed by 3-hydroxyacyl-CoA dehydrogenase / enoyl-CoA hydratase / 3-hydroxybutyryl-CoA epimerase: fadJ.
23. (S)-Hydroxyhexanoyl-CoA <=> 3-Oxohexanoyl-CoA. (S)-Hydroxyhexanoyl-CoA + NAD+ <=> 3-Oxohexanoyl-CoA + NADH + H+ (R04748, EC 1.1.1.35). Catalysed by 3-hydroxyacyl-CoA dehydrogenase / enoyl-CoA hydratase / 3-hydroxybutyryl-CoA epimerase: fadJ; 3-hydroxyacyl-CoA dehydrogenase: DN745_13875.
24. 3-Oxohexanoyl-CoA <=> Butanoyl-CoA + Acetyl-CoA. Acetyl-CoA + Butanoyl-CoA <=> CoA + 3-Oxohexanoyl-CoA (R01177, EC 2.3.1.16, 2.3.1.9). Catalysed by acetyl-CoA C-acetyltransferase: DN745_11560; acetyl-CoA acyltransferase: DN745_00530, DN745_13880.
25. Butanoyl-CoA => Crotonoyl-CoA. Butanoyl-CoA + FAD <=> FADH2 + Crotonoyl-CoA (R01175, EC 1.3.3.6, 1.3.8.7). Catalysed by acyl-CoA oxidase: DN745_08645; acyl-CoA dehydrogenase: DN745_17350.
26. Crotonoyl-CoA <=> (S)-3-Hydroxybutanoyl-CoA. (S)-3-Hydroxybutanoyl-CoA <=> Crotonoyl-CoA + H2O (R03026, EC 4.2.1.17). Catalysed by 3-hydroxyacyl-CoA dehydrogenase / enoyl-CoA hydratase / 3-hydroxybutyryl-CoA epimerase: fadJ.
27. (S)-3-Hydroxybutanoyl-CoA <=> Acetoacetyl-CoA. (S)-3-Hydroxybutanoyl-CoA + NAD+ <=> Acetoacetyl-CoA + NADH + H+ (R01975, EC 1.1.1.35). Catalysed by 3-hydroxyacyl-CoA dehydrogenase / enoyl-CoA hydratase / 3-hydroxybutyryl-CoA epimerase: fadJ; 3-hydroxyacyl-CoA dehydrogenase: DN745_13875.
28. Acetoacetyl-CoA <=> Acetyl-CoA. 2 Acetyl-CoA <=> CoA + Acetoacetyl-CoA (R00238, EC 2.3.1.16, 2.3.1.9). Catalysed by acetyl-CoA C-acetyltransferase: DN745_11560; acetyl-CoA acyltransferase: DN745_00530, DN745_13880.

Further reactions
Hexadecanoic acid <=> Palmitoyl-CoA. ATP + Hexadecanoic acid + CoA <=> AMP + Palmitoyl-CoA + Diphosphate (R01280, EC 6.2.1.3). Catalysed by long-chain-fatty-acid---CoA ligase: DN745_02100, DN745_05600, DN745_07185, DN745_12490, DN745_15410, DN745_17160.
(S)-3-Hydroxybutanoyl-CoA <=> (R)-3-Hydroxybutanoyl-CoA (R03276, EC 5.1.2.3). Catalysed by 3-hydroxyacyl-CoA dehydrogenase / enoyl-CoA hydratase / 3-hydroxybutyryl-CoA epimerase: fadJ.
Primary alcohol <=> Aldehyde. Primary alcohol + NAD+ <=> Aldehyde + NADH + H+ (R00623, EC 1.1.1.1). Catalysed by S-(hydroxymethyl)glutathione dehydrogenase / alcohol dehydrogenase: DN745_00225.
Aldehyde <=> Fatty acid. Aldehyde + NAD+ + H2O <=> Fatty acid + NADH + H+ (R00631, EC 1.2.1.3). Catalysed by aldehyde dehydrogenase (NAD+): DN745_18930.

Modules complete in this genome
beta-Oxidation, acyl-CoA synthesis (M00086)
beta-Oxidation (M00087)
